Regulatory network of nutrient accumulation

Organism: Cannabis sativa
Source: Plant Reactome R-CSC-9626305

Inferred computationally, by protein orthology, from the curated rice pathway; names of forms and residue numbers follow that pathway's proteins.

Part of: Seed development
Child pathways:
- Starch biosynthesis

Steps (the source gives no order; links and order are inferred where one step's product is used by another):

Step 1: Synthesis of highly branched alpha-glucan
Reaction: a 1,4-alpha-D-glucan -> a 1,4-alpha-D-glucan
Compartment: plastid stroma
Catalyst: BE, 1,4-alpha-glucan branching enzyme activity (EC 2.4.1.18)
Where:
  a 1,4-alpha-D-glucan = (1->4)-alpha-D-glucan
  BE = any of evm.TU.01.2132, LOC115702270
Followed by: step 4, step 2

Step 2: Synthesis of amylose
Reaction: ADP-alpha-D-glucose + a 1,4-alpha-D-glucan -> ADP + amylose
Compartment: plastid stroma
Catalyst: Homologues of WAXY, alpha-1,4-glucan glucosyltransferase (NDP-glucose donor) activity (EC 2.4.1.242)
Where:
  ADP-alpha-D-glucose = ADP alpha-D-glucoside
  Homologues of WAXY = any of evm.TU.02.1470, LOC115715608
Followed by: step 3

Step 3: Conversion of amylose to amylopectin
Reaction: amylose -> amylopectin
Compartment: plastid stroma

Step 4: Synthesis of amylopectin
Reaction: a 1,4-alpha-D-glucan -> amylopectin
Compartment: plastid stroma
Catalyst: evm.TU.02.2150, isoamylase activity (EC 3.2.1.68)

Step 5: Conversion of Rab5a:GDP into Rab5a:GTP
Reaction: Rab5a:GDP [Golgi-associated vesicle] + GTP [cytosol] -> Rab5a:GTP [Golgi-associated vesicle] + GDP [cytosol]
Positive regulators: GPA3-VPS9a complex [trans-Golgi network membrane]
Where:
  Rab5a:GDP = complex of LOC115697776, GDP
  Rab5a:GTP = complex of LOC115697776, GTP
  GPA3-VPS9a complex = complex of evm.TU.02.2199, Ghost homologue of VPS9a
Followed by: step 6

Step 6: Physical interaction of GPA3 with Rab5a via VPS9a
Reaction: GPA3-VPS9a complex [trans-Golgi network membrane] + Rab5a:GTP [Golgi-associated vesicle] -> GPA3-VPS9a-Rab5a:GTP [Golgi-associated vesicle]
Where:
  GPA3-VPS9a-Rab5a:GTP = complex of GPA3-VPS9a complex, Rab5a:GTP

Members (sub-pathways included) (19): LOC115697776, LOC115699566, LOC115700953, LOC115701518, LOC115702270, LOC115709675, LOC115712818, LOC115715608, LOC115716397, evm.TU.01.2132, evm.TU.01.2933, evm.TU.02.1470, evm.TU.02.2150, evm.TU.02.2199, evm.TU.02.689, evm.TU.02.694, evm.TU.07.1326, evm.TU.07.1764, evm.TU.09.1559